Putative Transporters in Paraliobacillus ryukyuensis Marseille P3391
Subsystem of EMBL GEMs Paraliobacillus ryukyuensis Marseille P3391, a genome-scale metabolic model of Paraliobacillus ryukyuensis Marseille P3391. It holds 3 reactions and 2 genes.
The model file names no subsystems; reactions are grouped by the subsystem or pathway that their identifiers have in BiGG, VMH, KEGG or MetaCyc, so a group may be only a fragment of its pathway.

1. 3-hydroxycinnamic acid transport via proton symport, reversible
   3-hydroxycinnamic acid [extracellular space] + H+ [extracellular space] <-> 3-hydroxycinnamic acid [cytosol] + H+ [cytosol]
   Genes: WP_079709986.1

2. 3-(3-hydroxyphenyl)propionate transport via proton symport, reversible
   3-(3-hydroxy-phenyl)propionate [extracellular space] + H+ [extracellular space] <-> 3-(3-hydroxy-phenyl)propionate [cytosol] + H+ [cytosol]
   Genes: WP_079709986.1

3. 3-phenylpropionate transport via proton symport, reversible
   H+ [extracellular space] + Phenylpropanoate [extracellular space] <-> H+ [cytosol] + Phenylpropanoate [cytosol]
   Genes: WP_079710995.1

Genes: WP_079709986.1, WP_079710995.1